Organism: Thauera linaloolentis 47Lol = DSM 12138. Proteins placed by automatic annotation (unreviewed entries).

Member: lipid IVA 3-deoxy-D-manno-octulosonic acid transferase (EC 2.4.99.12). Genes: C666_04955 (N6Y6E0)
  lipid IVA (E. coli) + CMP-3-deoxy-beta-D-manno-octulosonate = alpha-Kdo-(2->6)-lipid IVA (E. coli) + CMP + H(+) [RHEA:28066]
Other members. Genes: C666_04355 (N6YEJ5)

Pathway: LPS core biosynthesis (bacterial outer membrane biogenesis) in Thauera linaloolentis 47Lol = DSM 12138.
